Organism: Cucumis sativus
Source: MapMan bin assignment (MapMan store resource 536)

Phospholipid:sterol acyltransferase (1):
csav3_3g028180

Acyl-CoA:cholesterol acyltransferase (10):
csav3_7g016120, csav3_3g031850, csav3_7g021160, csav3_7g021090, csav3_7g019910, csav3_7g019890, csav3_3g031820, csav3_7g021110, csav3_3g031870, csav3_3g031860

MapMan bin: Lipid metabolism > phytosterol metabolism > phytosterol esterification
Identifier: 5.5.4
Parent bin: Lipid metabolism > phytosterol metabolism
Child terms with annotated genes: Lipid metabolism > phytosterol metabolism > phytosterol esterification > phospholipid:sterol acyltransferase (1); Lipid metabolism > phytosterol metabolism > phytosterol esterification > acyl-CoA:cholesterol acyltransferase (10)
